Tricarboxylic acid cycle in Henningerozyma blattae CBS 6284

Class: Carbohydrate metabolism. Proteins placed by automatic annotation (unreviewed entries).

Sub-pathway: succinate from succinyl-CoA (ligase route)
Step 1 of 1: succinate--CoA ligase (ADP-forming) (EC 6.2.1.5). Genes: TBLA0B02220 (TBLA_0B02220, I2GY62), TBLA0C06560 (TBLA_0C06560, I2H247)
  succinate + ATP + CoA = succinyl-CoA + ADP + phosphate [RHEA:17661]

Sub-pathway: fumarate from succinate (eukaryal route)
Step 1 of 1: succinate dehydrogenase (EC 1.3.5.1). Genes: TBLA0A10080 (TBLA_0A10080, I2GXD6), TBLA0E01400 (TBLA_0E01400, I2H497)
  a quinone + succinate = fumarate + a quinol [RHEA:40523]
